EMBL GEMs Microvirga guangxiensis CGMCC 1 7666: Transport, Inner Membrane (part 1 of 2)
Organism: Microvirga guangxiensis CGMCC 1 7666
136 reactions and 106 genes.
The model file names no subsystems; reactions are grouped by the subsystem or pathway that their identifiers have in BiGG, VMH, KEGG or MetaCyc, so a group may be only a fragment of its pathway.

reaction | equation | compartment | EC | gene rule | PMID
2AGPE120tipp: 2-Acyl-sn-glycero-3-phosphoethanolamine (n-C12:0) transporter via facilitated diffusion (periplasm) | 2-Acyl-sn-glycero-3-phosphoethanolamine (n-C12:0) [periplasm] -> 2-Acyl-sn-glycero-3-phosphoethanolamine (n-C12:0) [cytosol] | several | - | - | -
2AGPE140tipp: 2-Acyl-sn-glycero-3-phosphoethanolamine (n-C14:0) transporter via facilitated diffusion (periplasm) | 2-Acyl-sn-glycero-3-phosphoethanolamine (n-C14:0) [periplasm] -> 2-Acyl-sn-glycero-3-phosphoethanolamine (n-C14:0) [cytosol] | several | - | - | -
2AGPE141tipp: 2-Acyl-sn-glycero-3-phosphoethanolamine (n-C14:1) transporter via facilitated diffusion (periplasm) | 2-Acyl-sn-glycero-3-phosphoethanolamine (n-C14:1) [periplasm] -> 2-Acyl-sn-glycero-3-phosphoethanolamine (n-C14:1) [cytosol] | several | - | - | -
2AGPE161tipp: 2-Acyl-sn-glycero-3-phosphoethanolamine (n-C16:1) transporter via facilitated diffusion (periplasm) | 2-Acyl-sn-glycero-3-phosphoethanolamine (n-C16:1) [periplasm] -> 2-Acyl-sn-glycero-3-phosphoethanolamine (n-C16:1) [cytosol] | several | - | - | -
2AGPE181tipp: 2-Acyl-sn-glycero-3-phosphoethanolamine (n-C18:1) transporter via facilitated diffusion (periplasm) | 2-Acyl-sn-glycero-3-phosphoethanolamine (n-C18:1) [periplasm] -> 2-Acyl-sn-glycero-3-phosphoethanolamine (n-C18:1) [cytosol] | several | - | - | -
2AGPG120tipp: 2-Acyl-sn-glycero-3-phosphoglycerol (n-C12:0) transporter via facilitated diffusion (periplasm) | 2-Acyl-sn-glycero-3-phosphoglycerol (n-C12:0) [periplasm] -> 2-Acyl-sn-glycero-3-phosphoglycerol (n-C12:0) [cytosol] | several | - | - | -
2AGPG140tipp: 2-Acyl-sn-glycero-3-phosphoglycerol (n-C14:0) transporter via facilitated diffusion (periplasm) | 2-Acyl-sn-glycero-3-phosphoglycerol (n-C14:0) [periplasm] -> 2-Acyl-sn-glycero-3-phosphoglycerol (n-C14:0) [cytosol] | several | - | - | -
2AGPG141tipp: 2-Acyl-sn-glycero-3-phosphoglycerol (n-C14:1) transporter via facilitated diffusion (periplasm) | 2-Acyl-sn-glycero-3-phosphoglycerol (n-C14:1) [periplasm] -> 2-Acyl-sn-glycero-3-phosphoglycerol (n-C14:1) [cytosol] | several | - | - | -
2AGPG160tipp: 2-Acyl-sn-glycero-3-phosphoglycerol (n-C16:0) transporter via facilitated diffusion (periplasm) | 2-Acyl-sn-glycero-3-phosphoglycerol (n-C16:0) [periplasm] -> 2-Acyl-sn-glycero-3-phosphoglycerol (n-C16:0) [cytosol] | several | - | - | -
2AGPG161tipp: 2-Acyl-sn-glycero-3-phosphoglycerol (n-C16:1) transporter via facilitated diffusion (periplasm) | 2-Acyl-sn-glycero-3-phosphoglycerol (n-C16:1) [periplasm] -> 2-Acyl-sn-glycero-3-phosphoglycerol (n-C16:1) [cytosol] | several | - | - | -
2AGPG180tipp: 2-Acyl-sn-glycero-3-phosphoglycerol (n-C18:0) transporter via facilitated diffusion (periplasm) | 2-Acyl-sn-glycero-3-phosphoglycerol (n-C18:0) [periplasm] -> 2-Acyl-sn-glycero-3-phosphoglycerol (n-C18:0) [cytosol] | several | - | - | -
2AGPG181tipp: 2-Acyl-sn-glycero-3-phosphoglycerol (n-C18:1) transporter via facilitated diffusion (periplasm) | 2-Acyl-sn-glycero-3-phosphoglycerol (n-C18:1) [periplasm] -> 2-Acyl-sn-glycero-3-phosphoglycerol (n-C18:1) [cytosol] | several | - | - | -
2DHGLCNkt_tpp: 2DHGLCNkt tpp | H+ [periplasm] + 2-Dehydro-D-gluconate [periplasm] -> H+ [cytosol] + 2-Dehydro-D-gluconate [cytosol] | several | - | - | -
4HOXPACt2pp: 4 hydroxyphenylacetate transport in via proton symport periplasm | H+ [periplasm] + 4-Hydroxyphenylacetate [periplasm] -> H+ [cytosol] + 4-Hydroxyphenylacetate [cytosol] | several | - | WP_091127898.1 or WP_091131357.1 | -
ACt4pp: Na+/Acetate symport (periplasm) | Acetate [periplasm] + Sodium [periplasm] <-> Acetate [cytosol] + Sodium [cytosol] | several | - | WP_091139774.1 | -
ADNt2pp: Adenosine transport in via proton symport (periplasm) | Adenosine [periplasm] + H+ [periplasm] <-> Adenosine [cytosol] + H+ [cytosol] | several | - | - | -
ALAabcpp: L-alanine transport via ABC system (periplasm) | ATP [cytosol] + H2O [cytosol] + L-Alanine [periplasm] -> ADP [cytosol] + L-Alanine [cytosol] + H+ [cytosol] + Phosphate [cytosol] | several | - | (WP_091133205.1 and WP_091136070.1 and WP_091136081.1 and WP_091139177.1 and WP_091139497.1) or (WP_091133205.1 and WP_091136081.1 and WP_091139173.1 and WP_091139177.1 and WP_091139497.1) or (WP_091136081.1 and WP_091139173.1 and WP_091139175.1 and WP_091139177.1 and WP_091139497.1) or (WP_091136081.1 and WP_091139173.1 and WP_091139177.1 and WP_091139486.1 and WP_091139497.1) or (WP_091138848.1 and WP_091139173.1 and WP_091139177.1 and WP_091139486.1 and WP_091139497.1) | -
ALAALAabcpp: D-alanyl-D-alanine (DalaDala) transport via ABC system (periplasm) | ATP [cytosol] + H2O [cytosol] + D-Alanyl-D-alanine [periplasm] -> ADP [cytosol] + D-Alanyl-D-alanine [cytosol] + H+ [cytosol] + Phosphate [cytosol] | several | - | WP_091133217.1 and WP_091133219.1 and WP_091133220.1 and WP_091133222.1 and WP_091133224.1 | -
ALAt4pp: L-alanine transport in via sodium symport (periplasm) | L-Alanine [periplasm] + Sodium [periplasm] -> L-Alanine [cytosol] + Sodium [cytosol] | several | - | WP_091135861.1 | -
ASO3t4pp: Arsenite transporter via sodium antiport (periplasm) | Arsenite [cytosol] + Sodium [periplasm] -> Sodium [cytosol] + Arsenite [periplasm] | several | - | WP_091133605.1 | -
ASPabcpp: L-aspartate transport via ABC system (periplasm) | ATP [cytosol] + H2O [cytosol] + L-Aspartate [periplasm] -> ADP [cytosol] + L-Aspartate [cytosol] + H+ [cytosol] + Phosphate [cytosol] | several | 3.6.3.21 | WP_091138299.1 and WP_091138301.1 and WP_091138303.1 and WP_091138306.1 | -
BUTSO3abcpp: Butanesulfonate transport via ABC system (periplasm) | ATP [cytosol] + H2O [cytosol] + Butanesulfonate [periplasm] -> ADP [cytosol] + Butanesulfonate [cytosol] + H+ [cytosol] + Phosphate [cytosol] | several | - | WP_091135273.1 and WP_091135275.1 and WP_091135277.1 | -
CA2abcpp: Calcium transport via ABC system (periplasm) | ATP [cytosol] + H2O [cytosol] + Calcium [periplasm] -> ADP [cytosol] + Calcium [cytosol] + H+ [cytosol] + Phosphate [cytosol] | several | 3.6.3.8 | WP_091136559.1 | -
CD2t4pp: Cadmium (Cd+2) transport out via proton antiport (periplasm) | Cadmium [cytosol] + H+ [periplasm] + Potassium [periplasm] -> H+ [cytosol] + Potassium [cytosol] + Cadmium [periplasm] | several | - | WP_091128695.1 and WP_091132407.1 and WP_091133565.1 and WP_091138993.1 | -
CGLYabcpp: L-Cysteinylglycine (Cys-Gly) transport via ABC system (periplasm) | ATP [cytosol] + H2O [cytosol] + Cys-Gly [periplasm] -> ADP [cytosol] + Cys-Gly [cytosol] + H+ [cytosol] + Phosphate [cytosol] | several | - | WP_091133217.1 and WP_091133219.1 and WP_091133220.1 and WP_091133222.1 and WP_091133224.1 | -
CHLabcpp: Choline transport via ABC system (periplasm) | ATP [cytosol] + H2O [cytosol] + Choline [periplasm] -> ADP [cytosol] + Choline [cytosol] + H+ [cytosol] + Phosphate [cytosol] | several | - | WP_091130561.1 and WP_091130564.1 and WP_091130569.1 and WP_091130572.1 | -
CHLt2pp: Choline transport via proton symport (periplasm) | Choline [periplasm] + H+ [periplasm] -> Choline [cytosol] + H+ [cytosol] | several | - | WP_091128224.1 | -
CO2tpp: CO2 transporter via diffusion (periplasm) | CO2 [periplasm] <-> CO2 [cytosol] | several | - | none (spontaneous) | -
COBALTt4pp: Cobalt transport out via proton antiporter (periplasm) | Co2+ [cytosol] + H+ [periplasm] + Potassium [periplasm] -> H+ [cytosol] + Potassium [cytosol] + Co2+ [periplasm] | several | - | WP_091128695.1 and WP_091132407.1 and WP_091133565.1 and WP_091138993.1 | -
CRNt2rpp: L-carnitine outward transport (H+ antiport) | L-Carnitine [periplasm] + H+ [periplasm] <-> L-Carnitine [cytosol] + H+ [cytosol] | several | - | WP_091139052.1 | -
DALAt2pp: D-alanine transport in via proton symport (periplasm) | D-Alanine [periplasm] + H+ [periplasm] -> D-Alanine [cytosol] + H+ [cytosol] | several | - | - | -
DARBt3ipp: D-arabinose transport via proton antiport (periplasm) | H+ [periplasm] + D Arabinose [cytosol] -> H+ [cytosol] + D Arabinose [periplasm] | several | - | WP_091136148.1 | -
DXYLUDtpp: 1-deoxy-d-xyluose transport | H+ [periplasm] + 1-deoxy-D-xylulose [periplasm] -> 1-deoxy-D-xylulose [cytosol] + H+ [cytosol] | several | - | - | -
ETHSO3abcpp: Ethanesulfonate transport via ABC system (periplasm) | ATP [cytosol] + H2O [cytosol] + Ethanesulfonate [periplasm] -> ADP [cytosol] + Ethanesulfonate [cytosol] + H+ [cytosol] + Phosphate [cytosol] | several | - | (WP_091131861.1 and WP_091131864.1 and WP_091133277.1) or (WP_091135273.1 and WP_091135275.1 and WP_091135277.1) | -
ETOHtrpp: Ethanol reversible transport via diffusion (periplasm) | Ethanol [periplasm] <-> Ethanol [cytosol] | several | - | none (spontaneous) | -
FACOAL40It2pp: Fatty-acid--CoA ligase (isobutanoate transport via vectoral Co-A coupling) | ATP [cytosol] + CoA [cytosol] + H+ [periplasm] + Isobutyrate [periplasm] -> AMP [cytosol] + H+ [cytosol] + Diphosphate [cytosol] + Isobutyryl-CoA [cytosol] | several | - | - | -
FE2t4pp: Iron(II) transport out via antiport (periplasm) | Fe2+ [cytosol] + H+ [periplasm] + Potassium [periplasm] -> H+ [cytosol] + Potassium [cytosol] + Fe2+ [periplasm] | several | - | WP_091128695.1 and WP_091132407.1 and WP_091133565.1 and WP_091138993.1 | -
FEENTER2tpp: Enterochelin transport2 via ABC system periplasm | ATP [cytosol] + Enterochelin [cytosol] + H2O [cytosol] -> ADP [cytosol] + H+ [cytosol] + Phosphate [cytosol] + Enterochelin [periplasm] | several | - | WP_091139660.1 | -
FRULYSt2pp: Fructoselysine transport via proton symport (periplasm) | Fructoselysine [periplasm] + H+ [periplasm] -> Fructoselysine [cytosol] + H+ [cytosol] | several | - | - | -
G3PCabcpp: Sn-glycerol-3-phosphocholine transport via ABC system (periplasm) | ATP [cytosol] + H2O [cytosol] + Sn-Glycero-3-phosphocholine [periplasm] -> ADP [cytosol] + Sn-Glycero-3-phosphocholine [cytosol] + H+ [cytosol] + Phosphate [cytosol] | several | - | (WP_091127873.1 and WP_091133185.1 and WP_091133187.1 and WP_091133529.1) or (WP_091133185.1 and WP_091133187.1 and WP_091133189.1 and WP_091133529.1) or (WP_091133185.1 and WP_091133187.1 and WP_091133529.1 and WP_091136891.1) | -
G3PEabcpp: Sn-glycerol-3-phosphoethanolamine transport via ABC system (periplasm) | ATP [cytosol] + H2O [cytosol] + Sn-Glycero-3-phosphoethanolamine [periplasm] -> ADP [cytosol] + Sn-Glycero-3-phosphoethanolamine [cytosol] + H+ [cytosol] + Phosphate [cytosol] | several | - | (WP_091127873.1 and WP_091133185.1 and WP_091133187.1 and WP_091133529.1) or (WP_091133185.1 and WP_091133187.1 and WP_091133189.1 and WP_091133529.1) or (WP_091133185.1 and WP_091133187.1 and WP_091133529.1 and WP_091136891.1) | -
G3PGabcpp: Sn-glycerol-3-phosphoglycerol transport via ABC system (periplasm) | ATP [cytosol] + H2O [cytosol] + Glycerophosphoglycerol [periplasm] -> ADP [cytosol] + Glycerophosphoglycerol [cytosol] + H+ [cytosol] + Phosphate [cytosol] | several | - | (WP_091127873.1 and WP_091133185.1 and WP_091133187.1 and WP_091133529.1) or (WP_091133185.1 and WP_091133187.1 and WP_091133189.1 and WP_091133529.1) or (WP_091133185.1 and WP_091133187.1 and WP_091133529.1 and WP_091136891.1) | -
G3PIabcpp: Sn-glycerol-3-phosphoethanolamine transport via ABC system (periplasm) | ATP [cytosol] + H2O [cytosol] + Sn-Glycero-3-phospho-1-inositol [periplasm] -> ADP [cytosol] + Sn-Glycero-3-phospho-1-inositol [cytosol] + H+ [cytosol] + Phosphate [cytosol] | several | - | (WP_091127873.1 and WP_091133185.1 and WP_091133187.1 and WP_091133529.1) or (WP_091133185.1 and WP_091133187.1 and WP_091133189.1 and WP_091133529.1) or (WP_091133185.1 and WP_091133187.1 and WP_091133529.1 and WP_091136891.1) | -
G3PSabcpp: Sn-glycerol-3-phosphoserine transport via ABC system (periplasm) | ATP [cytosol] + H2O [cytosol] + Glycerophosphoserine [periplasm] -> ADP [cytosol] + Glycerophosphoserine [cytosol] + H+ [cytosol] + Phosphate [cytosol] | several | - | (WP_091127873.1 and WP_091133185.1 and WP_091133187.1 and WP_091133529.1) or (WP_091133185.1 and WP_091133187.1 and WP_091133189.1 and WP_091133529.1) or (WP_091133185.1 and WP_091133187.1 and WP_091133529.1 and WP_091136891.1) | -
GALabcpp: D-galactose transport via ABC system (periplasm) | ATP [cytosol] + H2O [cytosol] + D-Galactose [periplasm] -> ADP [cytosol] + D-Galactose [cytosol] + H+ [cytosol] + Phosphate [cytosol] | several | 3.6.3.17 | WP_091134674.1 and WP_091134676.1 and WP_091134678.1 and WP_091135070.1 | -
GALt2pp: D-galactose transport in via proton symport (periplasm) | D-Galactose [periplasm] + H+ [periplasm] -> D-Galactose [cytosol] + H+ [cytosol] | several | - | WP_091137171.1 | -
GALURt2rpp: D-galacturonate transport via proton symport, reversible (periplasm) | D-Galacturonate [periplasm] + H+ [periplasm] <-> D-Galacturonate [cytosol] + H+ [cytosol] | several | - | WP_091133679.1 | -
GLCabcpp: D-glucose transport via ABC system (periplasm) | ATP [cytosol] + H2O [cytosol] + D-Glucose [periplasm] -> ADP [cytosol] + D-Glucose [cytosol] + H+ [cytosol] + Phosphate [cytosol] | several | 3.6.3.17 | WP_091127873.1 and WP_091136151.1 and WP_091136154.1 and WP_091136157.1 | -
GLCNt2rpp: D-gluconate transport via proton symport, reversible (periplasm) | D-Gluconate [periplasm] + H+ [periplasm] <-> D-Gluconate [cytosol] + H+ [cytosol] | several | - | - | -
GLCt2pp: D-glucose transport in via proton symport (periplasm) | D-Glucose [periplasm] + H+ [periplasm] -> D-Glucose [cytosol] + H+ [cytosol] | several | - | WP_091137171.1 | -
GLCURt2rpp: D-glucuronate transport via proton symport, reversible (periplasm) | D-Glucuronate [periplasm] + H+ [periplasm] <-> D-Glucuronate [cytosol] + H+ [cytosol] | several | - | WP_091133679.1 | -
GLUabcpp: L-glutamate transport via ABC system (periplasm) | ATP [cytosol] + H2O [cytosol] + L-Glutamate [periplasm] -> ADP [cytosol] + L-Glutamate [cytosol] + H+ [cytosol] + Phosphate [cytosol] | several | 3.6.3.21 | WP_091138299.1 and WP_091138301.1 and WP_091138303.1 and WP_091138306.1 | -
GLYBabcpp: Glycine betaine transport via ABC system (periplasm) | ATP [cytosol] + H2O [cytosol] + Glycine betaine [periplasm] -> ADP [cytosol] + Glycine betaine [cytosol] + H+ [cytosol] + Phosphate [cytosol] | several | - | (WP_091130569.1 and WP_091130572.1) or (WP_091130561.1 and WP_091130564.1 and WP_091130569.1 and WP_091130572.1) | -
GLYBt2pp: Glycine betaine transport via proton symport (periplasm) | Glycine betaine [periplasm] + H+ [periplasm] -> Glycine betaine [cytosol] + H+ [cytosol] | several | - | WP_091139052.1 | -
GLYC2Pabcpp: Sn-Glycerol 2-phosphate transport via ABC system (periplasm) | ATP [cytosol] + H2O [cytosol] + Glycerol 2-phosphate [periplasm] -> ADP [cytosol] + Glycerol 2-phosphate [cytosol] + H+ [cytosol] + Phosphate [cytosol] | several | - | (WP_091127873.1 and WP_091133185.1 and WP_091133187.1 and WP_091133529.1) or (WP_091133185.1 and WP_091133187.1 and WP_091133529.1 and WP_091136891.1) | -
GLYC3Pabcpp: Sn-Glycerol 3-phosphate transport via ABC system (periplasm) | ATP [cytosol] + H2O [cytosol] + Glycerol 3-phosphate [periplasm] -> ADP [cytosol] + Glycerol 3-phosphate [cytosol] + H+ [cytosol] + Phosphate [cytosol] | several | 3.6.3.20 | (WP_091127873.1 and WP_091133185.1 and WP_091133187.1 and WP_091133529.1) or (WP_091133185.1 and WP_091133187.1 and WP_091133189.1 and WP_091133529.1) or (WP_091133185.1 and WP_091133187.1 and WP_091133529.1 and WP_091136891.1) | -
GLYCLTt2rpp: Glycolate transport via proton symport, reversible (periplasm) | Glycolate [periplasm] + H+ [periplasm] <-> Glycolate [cytosol] + H+ [cytosol] | several | - | - | -
GLYCLTt4pp: Glycolate transport via sodium symport (periplasm) | Glycolate [periplasm] + Sodium [periplasm] -> Glycolate [cytosol] + Sodium [cytosol] | several | - | WP_091139774.1 | -
GLYCtpp: Glycerol transport via channel (periplasm) | Glycerol [cytosol] <-> Glycerol [periplasm] | several | - | none (spontaneous) | -
GLYt4pp: Glycine transport in via sodium symport (periplasm) | Glycine [periplasm] + Sodium [periplasm] -> Glycine [cytosol] + Sodium [cytosol] | several | - | WP_091135861.1 | -
GTHRDabcpp: Reduced glutathione via ABC system (periplasm) | ATP [cytosol] + H2O [cytosol] + Reduced glutathione [periplasm] -> ADP [cytosol] + Reduced glutathione [cytosol] + H+ [cytosol] + Phosphate [cytosol] | several | - | (WP_091131338.1 and WP_091131345.1 and WP_091133791.1 and WP_091134760.1) or (WP_091131338.1 and WP_091133791.1 and WP_091134760.1 and WP_091134762.1) | -
H2Otpp: H2O transport via diffusion (periplasm) | H2O [periplasm] <-> H2O [cytosol] | several | - | WP_091139523.1 (can also be spontaneous) | -
HEXt2rpp: Hexanoate transport via proton symport, reversible (periplasm) | H+ [periplasm] + Hexanoate (n-C6:0) [periplasm] <-> H+ [cytosol] + Hexanoate (n-C6:0) [cytosol] | several | - | - | -
HISabcpp: L-histidine transport via ABC system (periplasm) | ATP [cytosol] + H2O [cytosol] + L-Histidine [periplasm] -> ADP [cytosol] + H+ [cytosol] + L-Histidine [cytosol] + Phosphate [cytosol] | several | 3.6.3.21 | (WP_091134039.1 and WP_091135429.1) or (WP_091138299.1 and WP_091138301.1 and WP_091138303.1 and WP_091138306.1) | -
ILEabcpp: L-isoleucine transport via ABC system (periplasm) | ATP [cytosol] + H2O [cytosol] + L-Isoleucine [periplasm] -> ADP [cytosol] + H+ [cytosol] + L-Isoleucine [cytosol] + Phosphate [cytosol] | several | - | (WP_091138299.1 and WP_091138301.1 and WP_091138303.1 and WP_091138306.1) or (WP_091133205.1 and WP_091136070.1 and WP_091136081.1 and WP_091139177.1 and WP_091139497.1) or (WP_091133205.1 and WP_091136081.1 and WP_091139173.1 and WP_091139177.1 and WP_091139497.1) or (WP_091133205.1 and WP_091139173.1 and WP_091139177.1 and WP_091139180.1 and WP_091139185.1) or (WP_091134009.1 and WP_091134012.1 and WP_091134014.1 and WP_091134018.1 and WP_091136431.1) or (WP_091136081.1 and WP_091139173.1 and WP_091139175.1 and WP_091139177.1 and WP_091139497.1) or (WP_091136081.1 and WP_091139173.1 and WP_091139177.1 and WP_091139486.1 and WP_091139497.1) or (WP_091138075.1 and WP_091138848.1 and WP_091139173.1 and WP_091139175.1 and WP_091139177.1) or (WP_091138848.1 and WP_091139173.1 and WP_091139177.1 and WP_091139486.1 and WP_091139497.1) or (WP_091139173.1 and WP_091139175.1 and WP_091139177.1 and WP_091139180.1 and WP_091139497.1) | -
ISETACabcpp: Isethionate transport via ABC system (periplasm) | ATP [cytosol] + H2O [cytosol] + Isethionic acid [periplasm] -> ADP [cytosol] + H+ [cytosol] + Isethionic acid [cytosol] + Phosphate [cytosol] | several | - | (WP_091131861.1 and WP_091131864.1 and WP_091133277.1) or (WP_091135273.1 and WP_091135275.1 and WP_091135277.1) | -
K2L4Aabcpp: KDO(2)-lipid IV A transport via ABC system (periplasm) | ATP [cytosol] + H2O [cytosol] + KDO(2)-lipid IV(A) [cytosol] -> ADP [cytosol] + H+ [cytosol] + Phosphate [cytosol] + KDO(2)-lipid IV(A) [periplasm] | several | - | WP_091130381.1 | -
LCYSTabcpp: L-cysteate transport via ABC system (periplasm) | ATP [cytosol] + H2O [cytosol] + L-Cysteate [periplasm] -> ADP [cytosol] + H+ [cytosol] + Phosphate [cytosol] + L-Cysteate [cytosol] | several | - | WP_091135273.1 and WP_091135275.1 and WP_091135277.1 | -
LEUabcpp: L-leucine transport via ABC system (periplasm) | ATP [cytosol] + H2O [cytosol] + L-Leucine [periplasm] -> ADP [cytosol] + H+ [cytosol] + L-Leucine [cytosol] + Phosphate [cytosol] | several | - | (WP_091138299.1 and WP_091138301.1 and WP_091138303.1 and WP_091138306.1) or (WP_091138848.1 and WP_091139173.1 and WP_091139175.1 and WP_091139177.1) or (WP_091133205.1 and WP_091136070.1 and WP_091136081.1 and WP_091139177.1 and WP_091139497.1) or (WP_091133205.1 and WP_091136081.1 and WP_091139173.1 and WP_091139177.1 and WP_091139497.1) or (WP_091133205.1 and WP_091139173.1 and WP_091139177.1 and WP_091139180.1 and WP_091139185.1) or (WP_091134009.1 and WP_091134012.1 and WP_091134014.1 and WP_091134018.1 and WP_091136431.1) or (WP_091136081.1 and WP_091139173.1 and WP_091139175.1 and WP_091139177.1 and WP_091139497.1) or (WP_091136081.1 and WP_091139173.1 and WP_091139177.1 and WP_091139486.1 and WP_091139497.1) or (WP_091138075.1 and WP_091138848.1 and WP_091139173.1 and WP_091139175.1 and WP_091139177.1) or (WP_091138848.1 and WP_091139173.1 and WP_091139177.1 and WP_091139486.1 and WP_091139497.1) or (WP_091139173.1 and WP_091139175.1 and WP_091139177.1 and WP_091139180.1 and WP_091139497.1) | -
MEOHtrpp: Methanol reversible transport via diffusion (periplasm) | Methanol [periplasm] <-> Methanol [cytosol] | several | - | none (spontaneous) | -